Organism: Hydrogenophaga borbori. Proteins placed by automatic annotation (unreviewed entries).

Member: phosphoenolpyruvate carboxykinase (GTP) (EC 4.1.1.32). Genes: pckG (DY262_11425, A0A372EJC4)
  oxaloacetate + GTP = phosphoenolpyruvate + GDP + CO2 [RHEA:10388]
Member: pyruvate, water dikinase (EC 2.7.9.2). Genes: DY262_05160 (A0A372ENA1)
  pyruvate + ATP + H2O = phosphoenolpyruvate + AMP + phosphate + 2 H(+) [RHEA:11364]
Member: glucose-6-phosphate isomerase (EC 5.3.1.9). Genes: pgi (DY262_18905, A0A372EFC5)
  alpha-D-glucose 6-phosphate = beta-D-fructose 6-phosphate [RHEA:11816]
Member: triose-phosphate isomerase (EC 5.3.1.1). Genes: tpiA (DY262_17585, A0A372EFP7)
  D-glyceraldehyde 3-phosphate = dihydroxyacetone phosphate [RHEA:18585]

Pathway: gluconeogenesis (carbohydrate biosynthesis) in Hydrogenophaga borbori.
